One subsystem of EMBL GEMs Algoriphagus zhangzhouensis DSM 25035, a genome-scale metabolic model of Algoriphagus zhangzhouensis DSM 25035: 3 reactions and 2 genes.
The model file names no subsystems; reactions are grouped by the subsystem or pathway that their identifiers have in BiGG, VMH, KEGG or MetaCyc, so a group may be only a fragment of its pathway.

1. Glycerate kinase, EC 2.7.1.31
   ATP + (R)-Glycerate → 3-Phospho-D-glycerate + ADP + H+  (cytosol)
   Genes: WP_073570337.1

2. Glycolate dehydrogenase (NAD), EC 1.1.1.79
   Glyoxylate + H+ + Nicotinamide adenine dinucleotide - reduced → Glycolate + Nicotinamide adenine dinucleotide  (cytosol)
   Genes: WP_073570393.1

3. Glycolate dehydrogenase (NADP), EC 1.1.1.79
   Glyoxylate + H+ + Nicotinamide adenine dinucleotide phosphate - reduced → Glycolate + Nicotinamide adenine dinucleotide phosphate  (cytosol)
   Genes: WP_073570393.1

Subsystem: Glyoxylate Metabolism